A KEGG organism pathway
Organism: Photobacterium gaetbulicola (Prokaryotes > Bacteria > other Gammaproteobacteria > Photobacterium)
The steps and any description are KEGG's general ones. This genome's genes are matched to them by orthology.

Reaction sequence 1
1) UDP-glucose => UDP-glucuronate. UDP-glucose + H2O + 2 NAD+ <=> UDP-glucuronate + 2 NADH + 2 H+ (R00286, EC 1.1.1.22). Catalysed by UDPglucose 6-dehydrogenase: H744_2c2801.
2) UDP-glucuronate <=> UDP-D-galacturonate (R01385, EC 5.1.3.6). Catalysed by UDP-glucuronate 4-epimerase: H744_2c0474.

Further reactions
- Ascorbate => L-Ascorbate 6-phosphate. Protein N(pi)-phospho-L-histidine + Ascorbate <=> Protein histidine + L-Ascorbate 6-phosphate (R07671, EC 2.7.1.194). Catalysed by ascorbate PTS system EIIA or EIIAB component: H744_1c1283; ascorbate PTS system EIIB component: H744_1c1282; ascorbate PTS system EIIC component: H744_1c1281.
- D-Galactaro-1,4-lactone <=> 5-Dehydro-4-deoxy-D-glucarate (R10847, EC 5.5.1.27). Catalysed by D-galactarolactone cycloisomerase: H744_1c0304.

Name of this pathway: Ascorbate and aldarate metabolism - Photobacterium gaetbulicola
KEGG pathway pgb00053
Class: Metabolism > Carbohydrate metabolism

Modules complete in this genome
- UDP-GlcA/GalA biosynthesis, UDP-Glc => UDP-GlcA => UDP-GalA (M00999)
